Coenzyme F420 biosynthesis in Streptomyces finlayi

Class: Cofactor biosynthesis. Proteins placed by automatic annotation (unreviewed entries).

Member: 2-phospho-L-lactate transferase (EC 2.7.8.28). Genes: fbiA (F0344_22270, A0A7G7BNR5)
  enolpyruvoyl-2-diphospho-5'-guanosine + 7,8-didemethyl-8-hydroxy-5-deazariboflavin = dehydro coenzyme F420-0 + GMP + H(+) [RHEA:27510]
Member: phosphoenolpyruvate guanylyltransferase (EC 2.7.7.105). Genes: cofC (F0344_08980, A0A7G7BHB0)
  phosphoenolpyruvate + GTP + H(+) = enolpyruvoyl-2-diphospho-5'-guanosine + diphosphate [RHEA:30519]
Member: coenzyme F420-1:gamma-L-glutamate ligase (EC 6.3.2.34); coenzyme F420-0:L-glutamate ligase (EC 6.3.2.31); dehydro coenzyme F420 reductase (EC 1.3.8.17). Genes: fbiB (F0344_22265, A0A7G7BNR4)
  oxidized coenzyme F420-1 + GTP + L-glutamate = oxidized coenzyme F420-2 + GDP + phosphate + H(+) [RHEA:30523]
  oxidized coenzyme F420-0 + GTP + L-glutamate = oxidized coenzyme F420-1 + GDP + phosphate + H(+) [RHEA:30555]
  oxidized coenzyme F420-0 + FMN + H(+) = dehydro coenzyme F420-0 + FMNH2 [RHEA:60360]
